Nitrate reduction (assimilation) in Nonomuraea pusilla

Class: Nitrogen metabolism. Proteins placed by automatic annotation (unreviewed entries).

Member: assimilatory sulfite reductase (ferredoxin) (EC 1.8.7.1). Genes: SAMN05660976_01768 (A0A1H7M512)
  hydrogen sulfide + 6 oxidized [2Fe-2S]-[ferredoxin] + 3 H2O = sulfite + 6 reduced [2Fe-2S]-[ferredoxin] + 7 H(+) [RHEA:23132]
